Lanosterol biosynthesis in Pseudocercospora musae

Class: Terpene metabolism. Proteins placed by automatic annotation (unreviewed entries).

Sub-pathway: lanosterol from farnesyl diphosphate
Step 1 of 3: squalene synthase (EC 2.5.1.21). Genes: AC579_7733 (A0A139HRJ5)
  2 (2E,6E)-farnesyl diphosphate + NADH + H(+) = squalene + 2 diphosphate + NAD(+) [RHEA:32299]
  2 (2E,6E)-farnesyl diphosphate + NADPH + H(+) = squalene + 2 diphosphate + NADP(+) [RHEA:32295]
